One subsystem of EMBL GEMs Saccharopolyspora erythraea NRRL 2338, a genome-scale metabolic model of Saccharopolyspora erythraea NRRL 2338: 32 reactions and 27 genes.
The model file names no subsystems; reactions are grouped by the subsystem or pathway that their identifiers have in BiGG, VMH, KEGG or MetaCyc, so a group may be only a fragment of its pathway.

1. Copper (Cu+2) ABC transporter (periplasm), EC 3.6.3.4
   ATP [cytosol] + Cu2+ [cytosol] + H2O [cytosol] -> ADP [cytosol] + H+ [cytosol] + Phosphate [cytosol] + Cu2+ [periplasm]
   Genes: SACE_RS21970 [WP_009950651_1]

2. Glycosyl transferase
   Enterochelin + UDPglucose -> H+ + UDP + Enterobactin monoglycosylated  (cytosol)
   Genes: SACE_RS29725 [WP_009944363_1] or eryCIII [WP_009950402_1]

3. Glycosyl transferase
   UDPglucose + Enterobactin monoglycosylated -> H+ + UDP + Salmochelin-S4  (cytosol)
   Genes: SACE_RS29725 [WP_009944363_1] or eryCIII [WP_009950402_1]

4. FMNH2-dependent monooxygenase (methanesulfonate), EC 1.14.14.5
   Reduced FMN + Methanesulfonate + O2 -> Formaldehyde + FMN + H+ + H2O + Sulfite  (cytosol)
   Genes: SACE_RS24995 [WP_009942436_1]

5. Enterochelin transport (secretion periplasm)
   Enterochelin [periplasm] + H+ [periplasm] -> H+ [cytosol] + Enterochelin [extracellular space]
   Genes: pstS [WP_009949192_1]

6. Mercury (Hg+2) ABC transporter (periplasm)
   ATP [cytosol] + H2O [cytosol] + Hg2+ [cytosol] -> ADP [cytosol] + H+ [cytosol] + Phosphate [cytosol] + Hg2+ [periplasm]
   Genes: SACE_RS21970 [WP_009950651_1]

7. Mercury (Hg+2) transport out via proton antiport (periplasm)
   Hg2+ [cytosol] + H+ [periplasm] -> H+ [cytosol] + Hg2+ [periplasm]
   Genes: SACE_RS31045 [WP_009948738_1]

8. Magnesium (Mg+2) ABC transporter (ubtake, periplasm), EC 3.6.3.2
   ATP [cytosol] + H2O [cytosol] + Magnesium [periplasm] -> ADP [cytosol] + H+ [cytosol] + Magnesium [cytosol] + Phosphate [cytosol]
   Genes: SACE_RS11975 [WP_009947296_1] or SACE_RS18370 [WP_009949721_1]

9. Manganese (Mn+2) transport out via proton antiport (periplasm)
   Mn2+ [cytosol] + H+ [periplasm] -> H+ [cytosol] + Mn2+ [periplasm]
   Genes: SACE_RS30280 [WP_009948448_1] or SACE_RS31045 [WP_009948738_1]

10. Sodium proton antiporter (H:NA is 2) (periplasm)
   Sodium [cytosol] + 2 H+ [periplasm] -> 2 H+ [cytosol] + Sodium [periplasm]
   Genes: nhaA [WP_009951522_1] or WP_081468324.1

11. Sodium transport out via proton antiport (cytoplasm to periplasm)
   Sodium [cytosol] + H+ [periplasm] -> H+ [cytosol] + Sodium [periplasm]
   Genes: SACE_RS29600 [WP_009944388_1] or SACE_RS15825 [WP_009945506_1] or WP_009948831.1 or SACE_RS03075 [WP_011873108_1]

12. Ammonia reversible transport (periplasm)
   Ammonium [periplasm] <-> Ammonium [cytosol]
   Genes: none (spontaneous)

13. O2 transport via diffusion (periplasm)
   O2 [periplasm] <-> O2 [cytosol]
   Genes: none (spontaneous)

14. Phosphate transport via ABC system (uptake, periplasm), EC 3.6.3.27
   ATP [cytosol] + H2O [cytosol] + Phosphate [periplasm] -> ADP [cytosol] + H+ [cytosol] + 2 Phosphate [cytosol]

15. Salmochelin S4 transport secretion periplasm
   H+ [periplasm] + Salmochelin-S4 [periplasm] -> H+ [cytosol] + Salmochelin-S4 [extracellular space]

16. Cadmium (Cd+2) ABC transporter (periplasm), EC 3.6.3.46
   ATP [cytosol] + Cadmium [cytosol] + H2O [cytosol] -> ADP [cytosol] + H+ [cytosol] + Phosphate [cytosol] + Cadmium [periplasm]
   Genes: SACE_RS21970 [WP_009950651_1]

17. Cadmium (+2) transport in via permease (no H+)
   Cadmium [periplasm] -> Cadmium [cytosol]

18. Cadmium (Cd+2) transport out via proton antiport (periplasm)
   Cadmium [cytosol] + H+ [periplasm] -> H+ [cytosol] + Cadmium [periplasm]
   Genes: SACE_RS30280 [WP_009948448_1] or SACE_RS31045 [WP_009948738_1]

19. Cobalt (Co+2) ABC transporter (periplasm)
   ATP [cytosol] + Co2+ [cytosol] + H2O [cytosol] -> ADP [cytosol] + H+ [cytosol] + Phosphate [cytosol] + Co2+ [periplasm]
   Genes: SACE_RS26950 [WP_009944601_1] or SACE_RS21970 [WP_009950651_1]

20. Cobalt transport in via permease (no H+)
   Co2+ [periplasm] -> Co2+ [cytosol]

21. Cobalt (Co+2) transport out via proton antiport (periplasm)
   Co2+ [cytosol] + H+ [periplasm] -> H+ [cytosol] + Co2+ [periplasm]
   Genes: SACE_RS30280 [WP_009948448_1] or SACE_RS31045 [WP_009948738_1]

22. Iron (II) transport via ABC system (periplasm)
   ATP [cytosol] + H2O [cytosol] + Fe2+ [periplasm] -> ADP [cytosol] + Fe2+ [cytosol] + H+ [cytosol] + Phosphate [cytosol]
   Genes: obgE [WP_009947747_1] or SACE_RS08030 [WP_011873417_1]

23. Iron (Fe+2) transport out via proton antiport (periplasm)
   Fe2+ [cytosol] + H+ [periplasm] -> H+ [cytosol] + Fe2+ [periplasm]
   Genes: SACE_RS31045 [WP_009948738_1]

24. Iron (II) transport in via proton symport (periplasm)
   Fe2+ [periplasm] + H+ [periplasm] -> Fe2+ [cytosol] + H+ [cytosol]
   Genes: WP_011873727.1

25. Ferroxidase, EC 1.16.3.1
   4 Fe2+ + 4 H+ + O2 -> 4 Fe3+ + 2 H2O  (periplasm)
   Genes: SACE_RS08945 [WP_011873476_1]

26. Potassium transport in via proton symport (periplasm)
   H+ [periplasm] + Potassium [periplasm] -> H+ [cytosol] + Potassium [cytosol]
   Genes: SACE_RS05275 [WP_009946598_1] or SACE_RS08895 [WP_009947319_1]

27. Potassium transport out via proton antiport (periplasm)
   Potassium [cytosol] + H+ [periplasm] -> H+ [cytosol] + Potassium [periplasm]
   Genes: SACE_RS16550 [WP_009942333_1] or SACE_RS15825 [WP_009945506_1] or SACE_RS03075 [WP_011873108_1] or SACE_RS25250 [WP_011874646_1]

28. Nickle (Ni+2) ABC transporter (periplasm), EC 3.6.3.24
   ATP [cytosol] + H2O [cytosol] + Nickel [cytosol] -> ADP [cytosol] + H+ [cytosol] + Phosphate [cytosol] + Nickel [periplasm]
   Genes: SACE_RS21970 [WP_009950651_1]

29. Nickel transport via ABC system (uptake, periplasm), EC 3.6.3.24
   ATP [cytosol] + H2O [cytosol] + Nickel [periplasm] -> ADP [cytosol] + H+ [cytosol] + Nickel [cytosol] + Phosphate [cytosol]
   Genes: SACE_RS18615 [WP_009948277_1] and SACE_RS18600 [WP_011874169_1] and cbiQ [WP_011874170_1]

30. Nickle (Ni+2) transport out via proton antiport (periplasm)
   Nickel [cytosol] + H+ [periplasm] -> H+ [cytosol] + Nickel [periplasm]
   Genes: SACE_RS30280 [WP_009948448_1] or SACE_RS31045 [WP_009948738_1]

31. Zinc (Zn+2) ABC transporter, efflux (periplasm), EC 3.6.3.5
   ATP [cytosol] + H2O [cytosol] + Zinc [cytosol] -> ADP [cytosol] + H+ [cytosol] + Phosphate [cytosol] + Zinc [periplasm]
   Genes: SACE_RS21970 [WP_009950651_1]

32. Zinc (Zn+2) transport via ABC system (periplasm), EC 3.6.3.5
   ATP [cytosol] + H2O [cytosol] + Zinc [periplasm] -> ADP [cytosol] + H+ [cytosol] + Phosphate [cytosol] + Zinc [cytosol]

Genes: SACE_RS21970, SACE_RS30280, SACE_RS31045, SACE_RS26950, SACE_RS29725, eryCIII, SACE_RS24995, obgE, SACE_RS08030, WP_011873727.1, pstS, SACE_RS08945, SACE_RS05275, SACE_RS08895, SACE_RS16550, SACE_RS15825, SACE_RS03075, SACE_RS25250, SACE_RS11975, SACE_RS18370, nhaA, WP_081468324.1, SACE_RS29600, WP_009948831.1, SACE_RS18615, SACE_RS18600, cbiQ

Subsystem: Inorganic Ion Transport and Metabolism